Organism: Streptomyces armeniacus. Proteins placed by automatic annotation (unreviewed entries).

Member: ribonucleoside-diphosphate reductase (EC 1.17.4.1). Genes: DVA86_01460 (A0A345XIP5), DVA86_01465 (A0A345XIP6)
  a 2'-deoxyribonucleoside 5'-diphosphate + [thioredoxin]-disulfide + H2O = a ribonucleoside 5'-diphosphate + [thioredoxin]-dithiol [RHEA:23252]

Pathway: DNA replication (genetic information processing) in Streptomyces armeniacus.
